Organism: Lotus japonicus
Source: MapMan bin assignment (MapMan store resource 543)

Genes assigned to this bin (1):
- lotjagi5g1v0001600

MapMan bin: RNA processing > RNA modification > tRNA maturation > tRNA pseudouridylation > tRNA pseudouridine synthase (Pus10)
Identifier: 16.2.4.8.5
Parent bin: RNA processing > RNA modification > tRNA maturation > tRNA pseudouridylation
